MapMan bin: Cell wall organisation > cutin and suberin > cuticular lipid formation > fatty acyl omega-hydroxylase (CYP86A)
Species: Eucalyptus grandis
Database: MapMan bin assignment (PLAZA 5.0)
Identifier: 21.9.1.1
Parent bin: Cell wall organisation > cutin and suberin > cuticular lipid formation

Genes assigned to this bin (4):
- LOC104441741 (cytochrome P450 86A22)
- LOC104432660 (cytochrome P450 86A1)
- LOC104442113 (cytochrome P450 86A8)
- LOC104422403 (cytochrome P450 86A1)
